Organism: Oropetium thomaeum
Source: MapMan bin assignment (PLAZA 5.0)

Genes assigned to this bin (1):
- Ot_Chr7_g13527

MapMan bin: Lipid metabolism > glycerolipid biosynthesis > phosphatidate > endoplasmic reticulum phosphatidate biosynthesis > glycerol-3-phosphate acyltransferase (GPAT9)
Identifier: 5.2.1.2.3
Parent bin: Lipid metabolism > glycerolipid biosynthesis > phosphatidate > endoplasmic reticulum phosphatidate biosynthesis
